EMBL GEMs Alicyclobacillus mali NBRC 102425: Transport, Outer Membrane
Organism: Alicyclobacillus mali NBRC 102425
16 reactions and 2 genes.
The model file names no subsystems; reactions are grouped by the subsystem or pathway that their identifiers have in BiGG, VMH, KEGG or MetaCyc, so a group may be only a fragment of its pathway.

1. Ketogluconate transport via diffusion  extracellular to periplasm
   2-Dehydro-D-gluconate [extracellular space] <=> 2-Dehydro-D-gluconate [periplasm]

2. 3,4DHBZt2
   3,4-Dihydroxybenzoate [extracellular space] <=> 3,4-Dihydroxybenzoate [periplasm]

3. 4-hydroxybenzaldehyde transport via diffusion (extracellular to periplasm)
   4-Hydroxybenzaldehyde [extracellular space] <=> 4-Hydroxybenzaldehyde [periplasm]
   Genes: WP_067850759.1

4. 4-Hydroxybenzoate transport (extracellular)
   4-Hydroxybenzoate [extracellular space] <=> 4-Hydroxybenzoate [periplasm]
   Genes: WP_067850759.1

5. Arsenate transporter (extracellular to periplasm)
   Arsenate [extracellular space] <=> Arsenate [periplasm]
   Genes: WP_067850759.1

6. Butanol transport via diffusion (extracellular to periplasm)
   Butanol [extracellular space] <=> Butanol [periplasm]
   Genes: WP_067850759.1

7. Benzaldehyde transport via diffusion (Extra-organism to periplasm)
   Benzaldehyde [periplasm] <=> Benzaldehyde [extracellular space]
   Genes: WP_067850759.1

8. Benzoate transport via diffusion (extracellular to periplasm)
   Benzoate [extracellular space] <=> Benzoate [periplasm]
   Genes: WP_067850759.1

9. Catechol transport via diffusion  extracellular to periplasm
   Catechol [extracellular space] <=> Catechol [periplasm]

10. Guanine transport via diffusion (extracellular to periplasm)
   Guanine [extracellular space] <=> Guanine [periplasm]
   Genes: WP_067850759.1

11. 4-hydroxyphenylacetate transport via diffusion (extracellular to periplasm)
   4-Hydroxyphenylacetate [extracellular space] <=> 4-Hydroxyphenylacetate [periplasm]
   Genes: WP_067848901.1

12. Isobutyrate transport via diffusion (extracellular to periplasm)
   Isobutyrate [extracellular space] <=> Isobutyrate [periplasm]
   Genes: WP_067850759.1

13. Oxalate:Formate antiporter (extracellular to periplasm)
   Oxalate [extracellular space] <=> Oxalate [periplasm]
   Genes: WP_067850759.1

14. Protoheme transport irreversible out via diffusion (periplasm to extracellular)
   Protoheme [periplasm] => Protoheme [extracellular space]

15. Salmochelin S4 Fe III transport via ton system extracellular
   H+ [periplasm] + Salmochelin-S4-Fe-III [extracellular space] => H+ [cytosol] + Salmochelin-S4-Fe-III [periplasm]

16. Toluene  outer membrane porin transport
   Toluene [extracellular space] <=> Toluene [periplasm]
   Genes: WP_067850759.1

Genes: WP_067850759.1, WP_067848901.1